A KEGG organism pathway
Organism: Sellimonas catena (Prokaryotes > Bacteria > Clostridia > Sellimonas)
Projected from a reference pathway through KEGG orthologs, so not all of it need apply to this organism.
Only part of this genome's gene assignments is listed here.

Reaction sequence 1 (genes listed for only part of it):
Step 1: Acetyl-[acyl-carrier protein] + Malonyl-[acyl-carrier protein] => Acetoacetyl-[acp]. Acetyl-[acyl-carrier protein] + Malonyl-[acyl-carrier protein] <=> Acetoacetyl-[acp] + CO2 + Acyl-carrier protein (R04355, EC 2.3.1.179). Catalysed by 3-oxoacyl-[acyl-carrier-protein] synthase II: fabF (ACI3DN_08555).
Step 2: Acetoacetyl-[acp] <=> (3R)-3-Hydroxybutanoyl-[acyl-carrier protein]. Reaction R04533.
Step 3: (3R)-3-Hydroxybutanoyl-[acyl-carrier protein] <=> But-2-enoyl-[acyl-carrier protein]. (3R)-3-Hydroxybutanoyl-[acyl-carrier protein] <=> But-2-enoyl-[acyl-carrier protein] + H2O (R04428, EC 4.2.1.59). Catalysed by 3-hydroxyacyl-[acyl-carrier-protein] dehydratase: fabZ (ACI3DN_08565).
Step 4: But-2-enoyl-[acyl-carrier protein] <=> Butyryl-[acp]. Butyryl-[acp] + NAD+ <=> But-2-enoyl-[acyl-carrier protein] + NADH + H+ (R04429, EC 1.3.1.9). Catalysed by enoyl-[acyl-carrier protein] reductase II: fabK (ACI3DN_08540).
Step 5: Butyryl-[acp] + Malonyl-[acyl-carrier protein] => 3-Oxohexanoyl-[acp]. Butyryl-[acp] + Malonyl-[acyl-carrier protein] <=> 3-Oxohexanoyl-[acp] + CO2 + Acyl-carrier protein (R04952, EC 2.3.1.179). Catalysed by 3-oxoacyl-[acyl-carrier-protein] synthase II: fabF.
Step 6: 3-Oxohexanoyl-[acp] <=> (3R)-3-Hydroxyhexanoyl-[acyl-carrier protein]. Reaction R04953.
Step 7: (3R)-3-Hydroxyhexanoyl-[acyl-carrier protein] <=> trans-Hex-2-enoyl-[acp]. (3R)-3-Hydroxyhexanoyl-[acyl-carrier protein] <=> trans-Hex-2-enoyl-[acp] + H2O (R04954, EC 4.2.1.59). Catalysed by 3-hydroxyacyl-[acyl-carrier-protein] dehydratase: fabZ.
Step 8: trans-Hex-2-enoyl-[acp] <=> Hexanoyl-[acp]. Hexanoyl-[acp] + NAD+ <=> trans-Hex-2-enoyl-[acp] + NADH + H+ (R04955, EC 1.3.1.9). Catalysed by enoyl-[acyl-carrier protein] reductase II: fabK.
Step 9: Hexanoyl-[acp] + Malonyl-[acyl-carrier protein] => 3-Oxooctanoyl-[acp]. Hexanoyl-[acp] + Malonyl-[acyl-carrier protein] <=> 3-Oxooctanoyl-[acp] + CO2 + Acyl-carrier protein (R04957, EC 2.3.1.179). Catalysed by 3-oxoacyl-[acyl-carrier-protein] synthase II: fabF.
Step 10: 3-Oxooctanoyl-[acp] <=> (3R)-3-Hydroxyoctanoyl-[acyl-carrier protein]. Reaction R04536.
Step 11: (3R)-3-Hydroxyoctanoyl-[acyl-carrier protein] <=> trans-Oct-2-enoyl-[acp]. (3R)-3-Hydroxyoctanoyl-[acyl-carrier protein] <=> trans-Oct-2-enoyl-[acp] + H2O (R04537, EC 4.2.1.59). Catalysed by 3-hydroxyacyl-[acyl-carrier-protein] dehydratase: fabZ.
Step 12: trans-Oct-2-enoyl-[acp] <=> Octanoyl-[acp]. Octanoyl-[acp] + NAD+ <=> trans-Oct-2-enoyl-[acp] + NADH + H+ (R04958, EC 1.3.1.9). Catalysed by enoyl-[acyl-carrier protein] reductase II: fabK.
Step 13: Octanoyl-[acp] + Malonyl-[acyl-carrier protein] => 3-Oxodecanoyl-[acp]. Octanoyl-[acp] + Malonyl-[acyl-carrier protein] <=> 3-Oxodecanoyl-[acp] + CO2 + Acyl-carrier protein (R04960, EC 2.3.1.179). Catalysed by 3-oxoacyl-[acyl-carrier-protein] synthase II: fabF.
Step 14: 3-Oxodecanoyl-[acp] <=> (3R)-3-Hydroxydecanoyl-[acyl-carrier protein]. Reaction R04534.
Step 15: (3R)-3-Hydroxydecanoyl-[acyl-carrier protein] <=> trans-Dec-2-enoyl-[acp]. (3R)-3-Hydroxydecanoyl-[acyl-carrier protein] <=> trans-Dec-2-enoyl-[acp] + H2O (R04535, EC 4.2.1.59). Catalysed by 3-hydroxyacyl-[acyl-carrier-protein] dehydratase: fabZ.
Step 16: trans-Dec-2-enoyl-[acp] <=> Decanoyl-[acp]. Decanoyl-[acp] + NAD+ <=> trans-Dec-2-enoyl-[acp] + NADH + H+ (R04961, EC 1.3.1.9). Catalysed by enoyl-[acyl-carrier protein] reductase II: fabK.
Step 17: Decanoyl-[acp] + Malonyl-[acyl-carrier protein] => 3-Oxododecanoyl-[acp]. Decanoyl-[acp] + Malonyl-[acyl-carrier protein] <=> 3-Oxododecanoyl-[acp] + CO2 + Acyl-carrier protein (R04963, EC 2.3.1.179). Catalysed by 3-oxoacyl-[acyl-carrier-protein] synthase II: fabF.
Step 18: 3-Oxododecanoyl-[acp] <=> (3R)-3-Hydroxydodecanoyl-[acyl-carrier protein]. Reaction R04964.
Step 19: (3R)-3-Hydroxydodecanoyl-[acyl-carrier protein] <=> trans-Dodec-2-enoyl-[acp]. (3R)-3-Hydroxydodecanoyl-[acyl-carrier protein] <=> trans-Dodec-2-enoyl-[acp] + H2O (R04965, EC 4.2.1.59). Catalysed by 3-hydroxyacyl-[acyl-carrier-protein] dehydratase: fabZ.
Step 20: trans-Dodec-2-enoyl-[acp] <=> Dodecanoyl-[acyl-carrier protein]. Dodecanoyl-[acyl-carrier protein] + NAD+ <=> trans-Dodec-2-enoyl-[acp] + NADH + H+ (R04724, EC 1.3.1.9). Catalysed by enoyl-[acyl-carrier protein] reductase II: fabK.
Step 21: Dodecanoyl-[acyl-carrier protein] + Malonyl-[acyl-carrier protein] => 3-Oxotetradecanoyl-[acp]. Dodecanoyl-[acyl-carrier protein] + Malonyl-[acyl-carrier protein] <=> 3-Oxotetradecanoyl-[acp] + CO2 + Acyl-carrier protein (R04726, EC 2.3.1.179). Catalysed by 3-oxoacyl-[acyl-carrier-protein] synthase II: fabF.
Step 22: 3-Oxotetradecanoyl-[acp] <=> (3R)-3-Hydroxytetradecanoyl-[acyl-carrier protein]. Reaction R04566.
Step 23: (3R)-3-Hydroxytetradecanoyl-[acyl-carrier protein] <=> trans-Tetradec-2-enoyl-[acp]. (3R)-3-Hydroxytetradecanoyl-[acyl-carrier protein] <=> trans-Tetradec-2-enoyl-[acp] + H2O (R04568, EC 4.2.1.59). Catalysed by 3-hydroxyacyl-[acyl-carrier-protein] dehydratase: fabZ.
Step 24: trans-Tetradec-2-enoyl-[acp] <=> Tetradecanoyl-[acp]. Tetradecanoyl-[acp] + NAD+ <=> trans-Tetradec-2-enoyl-[acp] + NADH + H+ (R04966, EC 1.3.1.9). Catalysed by enoyl-[acyl-carrier protein] reductase II: fabK.
Step 25: Tetradecanoyl-[acp] + Malonyl-[acyl-carrier protein] => 3-Oxohexadecanoyl-[acp]. Tetradecanoyl-[acp] + Malonyl-[acyl-carrier protein] <=> 3-Oxohexadecanoyl-[acp] + CO2 + Acyl-carrier protein (R04968, EC 2.3.1.179). Catalysed by 3-oxoacyl-[acyl-carrier-protein] synthase II: fabF.
Step 26: 3-Oxohexadecanoyl-[acp] <=> (3R)-3-Hydroxypalmitoyl-[acyl-carrier protein]. Reaction R04543.
Step 27: (3R)-3-Hydroxypalmitoyl-[acyl-carrier protein] <=> trans-Hexadec-2-enoyl-[acp]. (3R)-3-Hydroxypalmitoyl-[acyl-carrier protein] <=> trans-Hexadec-2-enoyl-[acp] + H2O (R04544, EC 4.2.1.59). Catalysed by 3-hydroxyacyl-[acyl-carrier-protein] dehydratase: fabZ.
Step 28: trans-Hexadec-2-enoyl-[acp] <=> Hexadecanoyl-[acp]. Hexadecanoyl-[acp] + NAD+ <=> trans-Hexadec-2-enoyl-[acp] + NADH + H+ (R04969, EC 1.3.1.9). Catalysed by enoyl-[acyl-carrier protein] reductase II: fabK.

Further reactions:
- Acetyl-CoA <=> Malonyl-CoA. ATP + Acetyl-CoA + HCO3- <=> ADP + Orthophosphate + Malonyl-CoA (R00742, EC 6.4.1.2). Catalysed by acetyl-CoA carboxylase biotin carboxyl carrier protein: accB (ACI3DN_08560).
- Malonyl-CoA => Malonyl-[acyl-carrier protein]. Malonyl-CoA + Acyl-carrier protein <=> CoA + Malonyl-[acyl-carrier protein] (R01626, EC 2.3.1.39). Catalysed by [acyl-carrier-protein] S-malonyltransferase: fabD (ACI3DN_08545).
- Acyl-[acyl-carrier protein] + Malonyl-[acyl-carrier protein] => 3-Oxoacyl-[acyl-carrier protein]. Acyl-[acyl-carrier protein] + Malonyl-[acyl-carrier protein] <=> 3-Oxoacyl-[acyl-carrier protein] + CO2 + Acyl-carrier protein (R02768, EC 2.3.1.179). Catalysed by 3-oxoacyl-[acyl-carrier-protein] synthase II: fabF.
- (3R)-3-Hydroxyacyl-[acyl-carrier protein] <=> trans-2,3-Dehydroacyl-[acyl-carrier protein]. (3R)-3-Hydroxyacyl-[acyl-carrier protein] <=> trans-2,3-Dehydroacyl-[acyl-carrier protein] + H2O (R10208, EC 4.2.1.59). Catalysed by 3-hydroxyacyl-[acyl-carrier-protein] dehydratase: fabZ.
- trans-2,3-Dehydroacyl-[acyl-carrier protein] <=> Acyl-[acyl-carrier protein]. Acyl-[acyl-carrier protein] + NAD+ <=> trans-2,3-Dehydroacyl-[acyl-carrier protein] + NADH + H+ (R01403, EC 1.3.1.9). Catalysed by enoyl-[acyl-carrier protein] reductase II: fabK.
- Hexadecanoyl-[acp] + Malonyl-[acyl-carrier protein] => 3-Oxostearoyl-[acp]. Hexadecanoyl-[acp] + Malonyl-[acyl-carrier protein] <=> 3-Oxostearoyl-[acp] + Acyl-carrier protein + CO2 (R07762, EC 2.3.1.179). Catalysed by 3-oxoacyl-[acyl-carrier-protein] synthase II: fabF.
- (3R)-3-Hydroxyoctadecanoyl-[acyl-carrier protein] <=> (2E)-Octadecenoyl-[acp]. (3R)-3-Hydroxyoctadecanoyl-[acyl-carrier protein] <=> (2E)-Octadecenoyl-[acp] + H2O (R07764, EC 2.3.1.-, 4.2.1.-). Catalysed by 3-hydroxyacyl-[acyl-carrier-protein] dehydratase: fabZ.
- (2E)-Octadecenoyl-[acp] <=> Octadecanoyl-[acyl-carrier protein]. (2E)-Octadecenoyl-[acp] + NADH + H+ <=> Octadecanoyl-[acyl-carrier protein] + NAD+ (R07765, EC 1.3.1.9). Catalysed by enoyl-[acyl-carrier protein] reductase II: fabK.

The pathway described above: Fatty acid biosynthesis - Sellimonas catena
KEGG pathway scaz00061
Class: Metabolism > Lipid metabolism

Modules complete in this genome:
- Fatty acid biosynthesis, elongation (M00083)
